Glycolysis / Gluconeogenesis in Shinella sp. HZN7
Subsystem of KBase model GCF_001652565.1, a genome-scale metabolic model of Shinella sp. HZN7. It holds 21 reactions and 53 genes.
The model file names no subsystems; reactions are grouped by the subsystem or pathway that their identifiers have in BiGG, VMH, KEGG or MetaCyc, so a group may be only a fragment of its pathway.

1. ATP:oxaloacetate carboxy-lyase (transphosphorylating;phosphoenolpyruvate-forming), EC 4.1.1.49
   ATP + Oxaloacetate → ADP + CO2 + Phosphoenolpyruvate  (cytosol)
   Genes: shn_RS20160
   KEGG R00341

2. ATP:pyruvate 2-O-phosphotransferase, EC 2.7.1.40
   ATP + Pyruvate ⇌ ADP + Phosphoenolpyruvate + H+  (cytosol)
   Genes: shn_RS15235
   KEGG R00200

3. 2-phospho-D-glycerate hydro-lyase (phosphoenolpyruvate-forming), EC 4.2.1.11
   2-Phospho-D-glycerate ⇌ H2O + Phosphoenolpyruvate  (cytosol)
   Genes: shn_RS08540
   KEGG R00658

4. (S)-Lactate:NAD+ oxidoreductase, EC 1.1.1.27
   NAD + L-Lactate ⇌ NADH + Pyruvate + H+  (cytosol)
   Genes: shn_RS24865 and shn_RS28065
   KEGG R00703

5. pyruvate:thiamin diphosphate acetaldehydetransferase (decarboxylating), EC 1.2.4.1, 2.2.1.6, 4.1.1.1
   Pyruvate + TPP + H+ → CO2 + 2-Hydroxyethyl-ThPP  (cytosol)
   Genes: (shn_RS11040 and shn_RS11045 and shn_RS17240) or (shn_RS09765 and shn_RS09760)
   KEGG R00014

6. 2-(alpha-Hydroxyethyl)thiamine diphosphate:lipoamide, EC 1.2.4.1
   Lipoamide + 2-Hydroxyethyl-ThPP ⇌ TPP + S-Acetyldihydrolipoamide  (cytosol)
   Genes: shn_RS09765 and shn_RS09760
   KEGG R03270

7. acetyl-CoA:enzyme N6-(dihydrolipoyl)lysine S-acetyltransferase, EC 2.3.1.12
   Acetyl-CoA + Dihydrolipoamide ⇌ CoA + S-Acetyldihydrolipoamide  (cytosol)
   Genes: shn_RS09755 and shn_RS32920
   KEGG R02569

8. glycogen synthase (ADPGlc), EC 2.4.1.21
   ADPglucose + glycogen(n-1) ⇌ ADP + Glycogen  (cytosol)
   Genes: shn_RS15520

9. 2-Phospho-D-glycerate 2,3-phosphomutase, EC 5.4.2.1, 5.4.2.11, 5.4.2.12
   2-Phospho-D-glycerate ⇌ 3-Phosphoglycerate  (cytosol)
   Genes: shn_RS21195
   KEGG R01518

10. ATP:3-phospho-D-glycerate 1-phosphotransferase, EC 2.7.2.3
   ATP + 3-Phosphoglycerate ⇌ ADP + 1,3-Bisphospho-D-glycerate  (cytosol)
   Genes: shn_RS15140
   KEGG R01512

11. D-Glyceraldehyde-3-phosphate:NAD+ oxidoreductase(phosphorylating), EC 1.2.1.12, 1.2.1.59
   NAD + Phosphate + Glyceraldehyde3-phosphate ⇌ NADH + H+ + 1,3-Bisphospho-D-glycerate  (cytosol)
   Genes: shn_RS15130
   KEGG R01061

12. D-Glyceraldehyde-3-phosphate:NADP+ oxidoreductase(phosphorylating), EC 1.2.1.13, 1.2.1.59
   NADPH + H+ + 1,3-Bisphospho-D-glycerate → NADP + Phosphate + Glyceraldehyde3-phosphate  (cytosol)
   Genes: shn_RS15130
   KEGG R01063

13. D-glyceraldehyde-3-phosphate aldose-ketose-isomerase, EC 5.3.1.1
   Glyceraldehyde3-phosphate ⇌ Glycerone-phosphate  (cytosol)
   Genes: shn_RS08475 and shn_RS16450
   KEGG R01015

14. Ethanol:NAD+ oxidoreductase, EC 1.1.1.1, 1.1.1.71
   NAD + Ethanol ⇌ NADH + H+ + Acetaldehyde  (cytosol)
   Genes: shn_RS18510 and shn_RS30340 and shn_RS33565 and shn_RS20430 and shn_RS27860 and shn_RS11940 and shn_RS12460 and shn_RS33435 and shn_RS17305 and shn_RS10375 and shn_RS23465
   KEGG R00754

15. Acetaldehyde:NAD+ oxidoreductase, EC 1.2.1.3, 1.2.1.5
   H2O + NAD + Acetaldehyde → NADH + Acetate + 2 H+  (cytosol)
   Genes: shn_RS25765 and shn_RS25370 and shn_RS30300 and shn_RS28125 and shn_RS25440 and shn_RS23350 and shn_RS18505 and shn_RS14765 and shn_RS10740 and shn_RS15990 and shn_RS17490 and shn_RS17265 and shn_RS16760 and shn_RS12900 and shn_RS11945
   KEGG R00710

16. Acetate:CoA ligase (AMP-forming), EC 6.2.1.1
   ATP + CoA + Acetate ⇌ PPi + AMP + Acetyl-CoA + H+  (cytosol)
   Genes: shn_RS19870 and shn_RS19880 and shn_RS18415
   KEGG R00235

17. alpha-D-Glucose 1-phosphate 1,6-phosphomutase, EC 5.4.2.2, 5.4.2.5
   Glucose-1-phosphate ⇌ D-glucose-6-phosphate  (cytosol)
   Genes: shn_RS15525
   KEGG R08639

18. alpha-D-Glucose 6-phosphate ketol-isomerase, EC 5.1.3.15, 5.3.1.9
   D-glucose-6-phosphate ⇌ beta-D-Glucose 6-phosphate  (cytosol)
   Genes: shn_RS00425
   KEGG R02739

19. beta-D-Glucose 6-phosphate ketol-isomerase, EC 5.3.1.9
   beta-D-Glucose 6-phosphate ⇌ D-fructose-6-phosphate  (cytosol)
   Genes: shn_RS00425
   KEGG R03321

20. ATP:beta-D-glucose 6-phosphotransferase, EC 2.7.1.1, 2.7.1.2
   ATP + beta-D-Glucose ⇌ ADP + H+ + beta-D-Glucose 6-phosphate  (cytosol)
   Genes: shn_RS21180 and shn_RS25295 and shn_RS16650
   KEGG R01600

21. D-glucose 1-epimerase, EC 5.1.3.3
   D-Glucose ⇌ beta-D-Glucose  (cytosol)
   Genes: shn_RS18945
   KEGG R01602

Genes: shn_RS20160, shn_RS09765, shn_RS09760, shn_RS15235, shn_RS15130, shn_RS25765, shn_RS25370, shn_RS30300, shn_RS28125, shn_RS25440, shn_RS23350, shn_RS18505, shn_RS14765, shn_RS10740, shn_RS15990, shn_RS17490, shn_RS17265, shn_RS16760, shn_RS12900, shn_RS11945, shn_RS00425, shn_RS24865, shn_RS28065, shn_RS08475, shn_RS16450, shn_RS15520, shn_RS09755, shn_RS32920, shn_RS21180, shn_RS25295, shn_RS16650, shn_RS15140, shn_RS21195, shn_RS18510, shn_RS30340, shn_RS33565, shn_RS20430, shn_RS27860, shn_RS11940, shn_RS12460, shn_RS33435, shn_RS17305, shn_RS10375, shn_RS23465, shn_RS11040, shn_RS11045, shn_RS17240, shn_RS08540, shn_RS19870, shn_RS19880, shn_RS18415, shn_RS15525, shn_RS18945